# RNA polymerase - Sulfitobacter faviae
KEGG pathway sfav03020
Organism: Sulfitobacter faviae (Prokaryotes > Bacteria > Alphaproteobacteria > Sulfitobacter)
The steps and any description are KEGG's general ones. This genome's genes are matched to them by orthology.
Class: Genetic Information Processing > Transcription

Genes
  rpoB (PL335_02360): DNA-directed RNA polymerase subunit beta [K03043; EC 2.7.7.6]
  rpoC (PL335_02365): DNA-directed RNA polymerase subunit beta' [K03046; EC 2.7.7.6]
  PL335_02550: DNA-directed RNA polymerase subunit alpha [K03040; EC 2.7.7.6]
  rpoZ (PL335_14750): DNA-directed RNA polymerase subunit omega [K03060; EC 2.7.7.6]
